One subsystem of Xam_BiGG_full_media (davidoctaviobotero/Xpm_metabolic_model), a genome-scale metabolic model of Xanthomonas phaseoli pv. manihotis str. CIO151: 4 reactions and 10 genes.
The model file names no subsystems; reactions are grouped by the subsystem or pathway that their identifiers have in BiGG, VMH, KEGG or MetaCyc, so a group may be only a fragment of its pathway.

reaction | equation | compartment | EC | gene rule | PMID
DCTP deaminase | CTP C9H12N3O14P3 + H2O + H+ => UTP C9H11N2O15P3 + Ammonium | cytosol | 3.5.4.13 | 1185660.4.peg.2648 | -
Dihydropyrimidinase | H2O + 5,6-dihydrouracil => H+ + N-Carbamoyl-beta-alanine | cytosol | 3.5.2.2 | 1185660.4.peg.3381 or 1185660.4.peg.2778 or 1185660.4.peg.2895 or 1185660.4.peg.2831 | -
ITP:cytidine 5'-phosphotransferase | H+ + IDP C10H11N4O11P2 + CMP C9H12N3O8P <=> Cytidine + ITP C10H11N4O14P3 | cytosol | 2.7.1.48 | 1185660.4.peg.2405 | -
Thioredoxin-disulfide reductase, chloroplast | Oxidized thioredoxin + NADPH + H+ <=> NADP+ + Reduced thioredoxin | cytosol | 1.6.4.5, 1.8.1.9 | 1185660.4.peg.596 or 1185660.4.peg.1207 or 1185660.4.peg.1206 or 1185660.4.peg.2243 | -

Genes: 1185660.4.peg.2648, 1185660.4.peg.3381, 1185660.4.peg.2778, 1185660.4.peg.2895, 1185660.4.peg.2831, 1185660.4.peg.2405, 1185660.4.peg.596, 1185660.4.peg.1207, 1185660.4.peg.1206, 1185660.4.peg.2243

Subsystem: Pyrimidine metabolism